Organism: Marinobacter excellens LAMA 842. Proteins placed by automatic annotation (unreviewed entries).

Sub-pathway: L-homoserine from L-aspartate
Step 1 of 3: aspartate kinase (EC 2.7.2.4). Genes: J122_2737 (A0A137S8C4)
  L-aspartate + ATP = 4-phospho-L-aspartate + ADP [RHEA:23776]
Step 2 of 3: aspartate-semialdehyde dehydrogenase (EC 1.2.1.11). Genes: J122_719 (A0A137SHG3)
  L-aspartate 4-semialdehyde + phosphate + NADP(+) = 4-phospho-L-aspartate + NADPH + H(+) [RHEA:24284]
Step 3 of 3: homoserine dehydrogenase (EC 1.1.1.3). Genes: J122_2234 (A0A137SB40)
  L-homoserine + NAD(+) = L-aspartate 4-semialdehyde + NADH + H(+) [RHEA:15757]

Sub-pathway: O-succinyl-L-homoserine from L-homoserine
Step 1 of 1: homoserine O-succinyltransferase (EC 2.3.1.46). Genes: metXS (J122_2523, A0A137S904)
  L-homoserine + succinyl-CoA = O-succinyl-L-homoserine + CoA [RHEA:22008]

Sub-pathway: L-homocysteine from O-succinyl-L-homoserine
Step 1 of 1. Genes: metZ (J122_731, A0A137SHD8)
  O-succinyl-L-homoserine + hydrogen sulfide = L-homocysteine + succinate [RHEA:27826]

Sub-pathway: L-methionine from L-homocysteine (MetE route)
Step 1 of 1: 5-methyltetrahydropteroyltriglutamate--homocysteine S-methyltransferase (EC 2.1.1.14). Genes: metE (J122_2356, A0A137SAH6)
  5-methyltetrahydropteroyltri-L-glutamate + L-homocysteine = tetrahydropteroyltri-L-glutamate + L-methionine [RHEA:21196]

Sub-pathway: L-methionine from L-homocysteine (MetH route)
Step 1 of 1: methionine synthase (EC 2.1.1.13). Genes: J122_2866 (A0A137S6X4)
  (6S)-5-methyl-5,6,7,8-tetrahydrofolate + L-homocysteine = (6S)-5,6,7,8-tetrahydrofolate + L-methionine [RHEA:11172]

Pathway: L-methionine biosynthesis via de novo pathway (amino-acid biosynthesis) in Marinobacter excellens LAMA 842.
